Iron-sulfur cluster biosynthesis in Acidaminobacter hydrogenoformans DSM 2784

Class: Cofactor biosynthesis. Proteins placed by automatic annotation (unreviewed entries).

Member: cysteine desulfurase (EC 2.8.1.7). Genes: iscS (SAMN03080599_03009, A0A1G5S6C8)
  (sulfur carrier)-H + L-cysteine = (sulfur carrier)-SH + L-alanine [RHEA:43892]
